Cell Envelope Biosynthesis in Marivirga tractuosa DSM 4126
Subsystem of EMBL GEMs Marivirga tractuosa DSM 4126, a genome-scale metabolic model of Marivirga tractuosa DSM 4126. It holds 125 reactions and 37 genes.
The model file names no subsystems; reactions are grouped by the subsystem or pathway that their identifiers have in BiGG, VMH, KEGG or MetaCyc, so a group may be only a fragment of its pathway.

reaction | equation | compartment | EC | gene rule | PMID
3-oxoacyl-[acyl-carrier-protein] reductase (n-C4:0) | Acetoacetyl-ACP + H+ + Nicotinamide adenine dinucleotide phosphate - reduced ⇌ (3R)-3-Hydroxyacyl-[acyl-carrier protein] + Nicotinamide adenine dinucleotide phosphate | cytosol | 1.1.1.100 | WP_013452496.1 or WP_013453982.1 or WP_013455436.1 | -
3-hydroxyacyl-[acyl-carrier-protein] dehydratase (n-C4:0) | (3R)-3-Hydroxyacyl-[acyl-carrier protein] → But-2-enoyl-[acyl-carrier protein] + H2O | cytosol | 4.2.1.58 | - | -
Enoyl-[acyl-carrier-protein] reductase (NADH) (n-C4:0) | But-2-enoyl-[acyl-carrier protein] + H+ + Nicotinamide adenine dinucleotide - reduced → Butyryl-ACP (n-C4:0ACP) + Nicotinamide adenine dinucleotide | cytosol | 2.3.1.- | WP_013452477.1 | -
3-oxoacyl-[acyl-carrier-protein] synthase (n-C6:0) | Butyryl-ACP (n-C4:0ACP) + H+ + Malonyl-[acyl-carrier protein] → 3-Oxohexanoyl-[acyl-carrier protein] + Acyl carrier protein + CO2 | cytosol | 2.3.1.86 | WP_013453316.1 or WP_013455315.1 or WP_013455746.1 | -
3-oxoacyl-[acyl-carrier-protein] reductase (n-C6:0) | 3-Oxohexanoyl-[acyl-carrier protein] + H+ + Nicotinamide adenine dinucleotide phosphate - reduced ⇌ (R)-3-Hydroxyhexanoyl-[acyl-carrier protein] + Nicotinamide adenine dinucleotide phosphate | cytosol | 2.3.1.86 | WP_013452496.1 or WP_013453982.1 or WP_013455436.1 | -
3-hydroxyacyl-[acyl-carrier-protein] dehydratase (n-C6:0) | (R)-3-Hydroxyhexanoyl-[acyl-carrier protein] → H2O + Trans-Hex-2-enoyl-[acyl-carrier protein] | cytosol | 4.2.1.59 | - | -
Enoyl-[acyl-carrier-protein] reductase (NADH) (n-C6:0) | H+ + Nicotinamide adenine dinucleotide - reduced + Trans-Hex-2-enoyl-[acyl-carrier protein] → Hexanoyl-ACP (n-C6:0ACP) + Nicotinamide adenine dinucleotide | cytosol | 2.3.1.- | WP_013452477.1 | -
3-oxoacyl-[acyl-carrier-protein] synthase (n-C8:0) | H+ + Hexanoyl-ACP (n-C6:0ACP) + Malonyl-[acyl-carrier protein] → 3-Oxooctanoyl-[acyl-carrier protein] + Acyl carrier protein + CO2 | cytosol | 2.3.1.86 | WP_013453316.1 or WP_013455315.1 or WP_013455746.1 | -
3-oxoacyl-[acyl-carrier-protein] reductase (n-C8:0) | 3-Oxooctanoyl-[acyl-carrier protein] + H+ + Nicotinamide adenine dinucleotide phosphate - reduced ⇌ (R)-3-Hydroxyoctanoyl-[acyl-carrier protein] + Nicotinamide adenine dinucleotide phosphate | cytosol | 2.3.1.86 | WP_013452496.1 or WP_013453982.1 or WP_013455436.1 | -
3-hydroxyacyl-[acyl-carrier-protein] dehydratase (n-C8:0) | (R)-3-Hydroxyoctanoyl-[acyl-carrier protein] → H2O + Trans-Oct-2-enoyl-[acyl-carrier protein] | cytosol | 4.2.1.59 | - | -
Enoyl-[acyl-carrier-protein] reductase (NADH) (n-C8:0) | H+ + Nicotinamide adenine dinucleotide - reduced + Trans-Oct-2-enoyl-[acyl-carrier protein] → Nicotinamide adenine dinucleotide + Octanoyl-ACP (n-C8:0ACP) | cytosol | 2.3.1.- | WP_013452477.1 | -
3-oxoacyl-[acyl-carrier-protein] synthase (n-C10:0) | H+ + Malonyl-[acyl-carrier protein] + Octanoyl-ACP (n-C8:0ACP) → 3-Oxodecanoyl-[acyl-carrier protein] + Acyl carrier protein + CO2 | cytosol | 2.3.1.86 | WP_013453316.1 or WP_013455315.1 or WP_013455746.1 | -
3-oxoacyl-[acyl-carrier-protein] reductase (n-C10:0) | 3-Oxodecanoyl-[acyl-carrier protein] + H+ + Nicotinamide adenine dinucleotide phosphate - reduced ⇌ (R)-3-Hydroxydecanoyl-[acyl-carrier protein] + Nicotinamide adenine dinucleotide phosphate | cytosol | 2.3.1.86 | WP_013452496.1 or WP_013453982.1 or WP_013455436.1 | -
3-hydroxyacyl-[acyl-carrier-protein] dehydratase (n-C10:0) | (R)-3-Hydroxydecanoyl-[acyl-carrier protein] → H2O + Trans-Dec-2-enoyl-[acyl-carrier protein] | cytosol | 4.2.1.59 | - | -
Enoyl-[acyl-carrier-protein] reductase (NADH) (n-C10:0) | H+ + Nicotinamide adenine dinucleotide - reduced + Trans-Dec-2-enoyl-[acyl-carrier protein] → Decanoyl-ACP (n-C10:0ACP) + Nicotinamide adenine dinucleotide | cytosol | 2.3.1.- | WP_013452477.1 | -
3-oxoacyl-[acyl-carrier-protein] synthase (n-C12:0) | Decanoyl-ACP (n-C10:0ACP) + H+ + Malonyl-[acyl-carrier protein] → 3-Oxododecanoyl-[acyl-carrier protein] + Acyl carrier protein + CO2 | cytosol | 2.3.1.86 | WP_013453316.1 or WP_013455315.1 or WP_013455746.1 | -
3-oxoacyl-[acyl-carrier-protein] reductase (n-C12:0) | 3-Oxododecanoyl-[acyl-carrier protein] + H+ + Nicotinamide adenine dinucleotide phosphate - reduced ⇌ (R)-3-Hydroxydodecanoyl-[acyl-carrier protein] + Nicotinamide adenine dinucleotide phosphate | cytosol | 2.3.1.86 | WP_013452496.1 or WP_013453982.1 or WP_013455436.1 | -
3-hydroxyacyl-[acyl-carrier-protein] dehydratase (n-C12:0) | (R)-3-Hydroxydodecanoyl-[acyl-carrier protein] → H2O + Trans-Dodec-2-enoyl-[acyl-carrier protein] | cytosol | 4.2.1.59 | - | -
Enoyl-[acyl-carrier-protein] reductase (NADH) (n-C12:0) | H+ + Nicotinamide adenine dinucleotide - reduced + Trans-Dodec-2-enoyl-[acyl-carrier protein] → Dodecanoyl-ACP (n-C12:0ACP) + Nicotinamide adenine dinucleotide | cytosol | 2.3.1.- | WP_013452477.1 | -
3-oxoacyl-[acyl-carrier-protein] synthase (n-C14:0) | Dodecanoyl-ACP (n-C12:0ACP) + H+ + Malonyl-[acyl-carrier protein] → 3-Oxotetradecanoyl-[acyl-carrier protein] + Acyl carrier protein + CO2 | cytosol | 2.3.1.86 | WP_013453316.1 or WP_013455315.1 or WP_013455746.1 | -
3-oxoacyl-[acyl-carrier-protein] reductase (n-C14:0) | 3-Oxotetradecanoyl-[acyl-carrier protein] + H+ + Nicotinamide adenine dinucleotide phosphate - reduced ⇌ (R)-3-Hydroxytetradecanoyl-[acyl-carrier protein] + Nicotinamide adenine dinucleotide phosphate | cytosol | 2.3.1.86 | WP_013452496.1 or WP_013453982.1 or WP_013455436.1 | -
3-hydroxyacyl-[acyl-carrier-protein] dehydratase (n-C14:0) | (R)-3-Hydroxytetradecanoyl-[acyl-carrier protein] → H2O + Trans-Tetradec-2-enoyl-[acyl-carrier protein] | cytosol | 4.2.1.59 | - | -
Enoyl-[acyl-carrier-protein] reductase (NADH) (n-C14:0) | H+ + Nicotinamide adenine dinucleotide - reduced + Trans-Tetradec-2-enoyl-[acyl-carrier protein] → Myristoyl-ACP (n-C14:0ACP) + Nicotinamide adenine dinucleotide | cytosol | 2.3.1.- | WP_013452477.1 | -
3-oxoacyl-[acyl-carrier-protein] synthase (n-C16:0) | H+ + Malonyl-[acyl-carrier protein] + Myristoyl-ACP (n-C14:0ACP) → 3-Oxohexadecanoyl-[acyl-carrier protein] + Acyl carrier protein + CO2 | cytosol | 2.3.1.86 | WP_013453316.1 or WP_013455315.1 or WP_013455746.1 | -
3-oxoacyl-[acyl-carrier-protein] reductase (n-C16:0) | 3-Oxohexadecanoyl-[acyl-carrier protein] + H+ + Nicotinamide adenine dinucleotide phosphate - reduced ⇌ R-3-hydroxypalmitoyl-[acyl-carrier protein] + Nicotinamide adenine dinucleotide phosphate | cytosol | 2.3.1.86 | WP_013452496.1 or WP_013453982.1 or WP_013455436.1 | -
3-hydroxyacyl-[acyl-carrier-protein] dehydratase (n-C16:0) | R-3-hydroxypalmitoyl-[acyl-carrier protein] → H2O + Trans-Hexadec-2-enoyl-[acyl-carrier protein] | cytosol | 4.2.1.59 | - | -
Enoyl-[acyl-carrier-protein] reductase (NADH) (n-C16:0) | H+ + Nicotinamide adenine dinucleotide - reduced + Trans-Hexadec-2-enoyl-[acyl-carrier protein] → Nicotinamide adenine dinucleotide + Palmitoyl-ACP (n-C16:0ACP) | cytosol | 1.3.1.9 | WP_013452477.1 | -
3-oxoacyl-[acyl-carrier-protein] synthase (n-C18:0) | H+ + Malonyl-[acyl-carrier protein] + Palmitoyl-ACP (n-C16:0ACP) → 3-Oxooctadecanoyl-[acyl-carrier protein] + Acyl carrier protein + CO2 | cytosol | 2.3.1.41 | WP_013453316.1 or WP_013455315.1 or WP_013455746.1 | -
3-oxoacyl-[acyl-carrier-protein] reductase (n-C18:0) | 3-Oxooctadecanoyl-[acyl-carrier protein] + H+ + Nicotinamide adenine dinucleotide phosphate - reduced ⇌ (R)-3-Hydroxyoctadecanoyl-[acyl-carrier protein] + Nicotinamide adenine dinucleotide phosphate | cytosol | 1.1.1.100 | WP_013452496.1 or WP_013453982.1 or WP_013455436.1 | -
3-hydroxyacyl-[acyl-carrier-protein] dehydratase (n-C18:0) | (R)-3-Hydroxyoctadecanoyl-[acyl-carrier protein] → H2O + Trans-octadec-2-enoyl-[acyl-carrier protein] | cytosol | 4.2.1.61 | - | -
Enoyl-[acyl-carrier-protein] reductase (NADH) (n-C18:0) | H+ + Nicotinamide adenine dinucleotide - reduced + Trans-octadec-2-enoyl-[acyl-carrier protein] → Nicotinamide adenine dinucleotide + Octadecanoyl-ACP (n-C18:0ACP) | cytosol | 1.3.1.9 | WP_013452477.1 | -
Enoyl-[acyl-carrier-protein] reductase (NADPH) (n-C18:0) | H+ + Nicotinamide adenine dinucleotide phosphate - reduced + Trans-octadec-2-enoyl-[acyl-carrier protein] → Nicotinamide adenine dinucleotide phosphate + Octadecanoyl-ACP (n-C18:0ACP) | cytosol | 1.3.1.10 | WP_013452477.1 | -
Acyl-[acyl-carrier-protein] synthetase (n-C14:0) | Acyl carrier protein + ATP + Tetradecanoate (n-C14:0) → AMP + Myristoyl-ACP (n-C14:0ACP) + Diphosphate | cytosol | 6.2.1.20 | WP_013452892.1 | -
Fatty-acyl-ACP hydrolase | H2O + Myristoyl-ACP (n-C14:0ACP) → Acyl carrier protein + H+ + Tetradecanoate (n-C14:0) | cytosol | 3.1.2.14 | WP_013453414.1 | -
Acyl-[acyl-carrier-protein] synthetase  (n-C14:1) | Acyl carrier protein + ATP + Tetradecenoate (n-C14:1) → AMP + Diphosphate + Cis-tetradec-7-enoyl-[acyl-carrier protein] (n-C14:1) | cytosol | 6.2.1.20 | WP_013452892.1 | -
3-oxoacyl-[acyl-carrier-protein] synthase (n-C16:1) | H+ + Malonyl-[acyl-carrier protein] + Cis-tetradec-7-enoyl-[acyl-carrier protein] (n-C14:1) → 3-oxo-cis-palm-9-eoyl-[acyl-carrier protein] + Acyl carrier protein + CO2 | cytosol | 2.3.1.41 | WP_013453316.1 or WP_013455315.1 or WP_013455746.1 | -
3-oxoacyl-[acyl-carrier-protein] reductase (n-C16:1) | 3-oxo-cis-palm-9-eoyl-[acyl-carrier protein] + H+ + Nicotinamide adenine dinucleotide phosphate - reduced → (R)-3-hydroxy-cis-palm-9-eoyl-[acyl-carrier protein] + Nicotinamide adenine dinucleotide phosphate | cytosol | 1.1.1.100 | WP_013452496.1 or WP_013453982.1 or WP_013455436.1 | -
3-hydroxyacyl-[acyl-carrier-protein] dehydratase (n-C16:1) | (R)-3-hydroxy-cis-palm-9-eoyl-[acyl-carrier protein] → H2O + Trans-3-cis-9-palmitoleoyl-[acyl-carrier protein] | cytosol | 4.2.1.61 | - | -
Enoyl-[acyl-carrier-protein] reductase (NADH) (n-C16:1) | H+ + Nicotinamide adenine dinucleotide - reduced + Trans-3-cis-9-palmitoleoyl-[acyl-carrier protein] → Cis-hexadec-9-enoyl-[acyl-carrier protein] (n-C16:1) + Nicotinamide adenine dinucleotide | cytosol | 1.3.1.9 | WP_013452477.1 | -
3-oxoacyl-[acyl-carrier-protein] synthase (n-C18:1) | H+ + Cis-hexadec-9-enoyl-[acyl-carrier protein] (n-C16:1) + Malonyl-[acyl-carrier protein] → 3-oxo-cis-vacc-11-enoyl-[acyl-carrier protein] + Acyl carrier protein + CO2 | cytosol | 2.3.1.179 | WP_013453316.1 or WP_013455315.1 or WP_013455746.1 | -
3-oxoacyl-[acyl-carrier-protein] reductase (n-C18:1) | 3-oxo-cis-vacc-11-enoyl-[acyl-carrier protein] + H+ + Nicotinamide adenine dinucleotide phosphate - reduced → (R)-3-hydroxy-cis-vacc-11-enoyl-[acyl-carrier protein] + Nicotinamide adenine dinucleotide phosphate | cytosol | 1.1.1.100 | WP_013452496.1 or WP_013453982.1 or WP_013455436.1 | -
3-hydroxyacyl-[acyl-carrier-protein] dehydratase (n-C18:1) | (R)-3-hydroxy-cis-vacc-11-enoyl-[acyl-carrier protein] → H2O + Trans-3-cis-11-vacceoyl-[acyl-carrier protein] | cytosol | 4.2.1.61 | - | -
Enoyl-[acyl-carrier-protein] reductase (NADH) (n-C18:1) | H+ + Nicotinamide adenine dinucleotide - reduced + Trans-3-cis-11-vacceoyl-[acyl-carrier protein] → Nicotinamide adenine dinucleotide + Cis-octadec-11-enoyl-[acyl-carrier protein] (n-C18:1) | cytosol | 1.3.1.9 | WP_013452477.1 | -
Enoyl-[acyl-carrier-protein] reductase (NADPH) (n-C18:1) | H+ + Nicotinamide adenine dinucleotide phosphate - reduced + Trans-3-cis-11-vacceoyl-[acyl-carrier protein] → Nicotinamide adenine dinucleotide phosphate + Cis-octadec-11-enoyl-[acyl-carrier protein] (n-C18:1) | cytosol | 1.3.1.10 | WP_013452477.1 | -
Acyl-[acyl-carrier-protein] synthetase  (n-C16:0) | Acyl carrier protein + ATP + Hexadecanoate (n-C16:0) → AMP + Palmitoyl-ACP (n-C16:0ACP) + Diphosphate | cytosol | 6.2.1.20 | WP_013452892.1 | -
Fatty-acyl-ACP hydrolase | H2O + Palmitoyl-ACP (n-C16:0ACP) → Acyl carrier protein + H+ + Hexadecanoate (n-C16:0) | cytosol | 3.1.2.14 | WP_013453414.1 | -
Acyl-[acyl-carrier-protein] synthetase  (n-C16:1) | Acyl carrier protein + ATP + Hexadecenoate (n-C16:1) → AMP + Cis-hexadec-9-enoyl-[acyl-carrier protein] (n-C16:1) + Diphosphate | cytosol | - | WP_013452892.1 | -
Fatty-acyl-ACP hydrolase | H2O + Cis-hexadec-9-enoyl-[acyl-carrier protein] (n-C16:1) → Acyl carrier protein + H+ + Hexadecenoate (n-C16:1) | cytosol | 3.1.2.14 | WP_013453414.1 | -
Acyl-[acyl-carrier-protein] synthetase  (n-C18:1) | Acyl carrier protein + ATP + Octadecenoate (n-C18:1) → AMP + Cis-octadec-11-enoyl-[acyl-carrier protein] (n-C18:1) + Diphosphate | cytosol | - | WP_013452892.1 | -
Acyl-[acyl-carrier-protein] synthetase  (n-C18:0) | Acyl carrier protein + ATP + Octadecanoate (n-C18:0) → AMP + Octadecanoyl-ACP (n-C18:0ACP) + Diphosphate | cytosol | 6.2.1.20 | WP_013452892.1 | -
Acyl-[acyl-carrier-protein] synthetase  (n-C12:0) | Acyl carrier protein + ATP + Dodecanoate (n-C12:0) → AMP + Dodecanoyl-ACP (n-C12:0ACP) + Diphosphate | cytosol | 6.2.1. | WP_013452892.1 | -
Fatty-acyl-ACP hydrolase | Dodecanoyl-ACP (n-C12:0ACP) + H2O → Acyl carrier protein + Dodecanoate (n-C12:0) + H+ | cytosol | 3.1.2.21 | WP_013453414.1 | -
Acyl-[acyl-carrier-protein] synthetase  (n-C10:0) | Acyl carrier protein + ATP + Decanoate (n-C10:0) → AMP + Decanoyl-ACP (n-C10:0ACP) + Diphosphate | cytosol | 6.2.1.20 | WP_013452892.1 | -
Fatty-acyl-ACP hydrolase | Decanoyl-ACP (n-C10:0ACP) + H2O → Acyl carrier protein + Decanoate (n-C10:0) + H+ | cytosol | 3.1.2.21 | WP_013453414.1 | -
Acyl-[acyl-carrier-protein] synthetase  (n-C8:0) | Acyl carrier protein + ATP + Octanoate (n-C8:0) → AMP + Octanoyl-ACP (n-C8:0ACP) + Diphosphate | cytosol | 6.2.1. | WP_013452892.1 | -
Fatty-acyl-ACP hydrolase | H2O + Octanoyl-ACP (n-C8:0ACP) → Acyl carrier protein + H+ + Octanoate (n-C8:0) | cytosol | 3.1.2.21 | WP_013453414.1 | -
Enoyl-[acyl-carrier-protein] reductase (NADPH) (n-C16:1) | H+ + Nicotinamide adenine dinucleotide phosphate - reduced + Trans-3-cis-9-palmitoleoyl-[acyl-carrier protein] → Cis-hexadec-9-enoyl-[acyl-carrier protein] (n-C16:1) + Nicotinamide adenine dinucleotide phosphate | cytosol | 1.3.1.10 | WP_013452477.1 | -
Fatty-acyl-ACP hydrolase | H2O + Cis-tetradec-7-enoyl-[acyl-carrier protein] (n-C14:1) → Acyl carrier protein + H+ + Tetradecenoate (n-C14:1) | cytosol | 3.1.2.14 | WP_013453414.1 | -
Enoyl-[acyl-carrier-protein] reductase (NADPH) (n-C16:0) | H+ + Nicotinamide adenine dinucleotide phosphate - reduced + Trans-Hexadec-2-enoyl-[acyl-carrier protein] → Nicotinamide adenine dinucleotide phosphate + Palmitoyl-ACP (n-C16:0ACP) | cytosol | 1.3.1.10 | WP_013452477.1 | -
Enoyl-[acyl-carrier-protein] reductase (NADPH) (n-C14:0) | H+ + Nicotinamide adenine dinucleotide phosphate - reduced + Trans-Tetradec-2-enoyl-[acyl-carrier protein] → Myristoyl-ACP (n-C14:0ACP) + Nicotinamide adenine dinucleotide phosphate | cytosol | 2.3.1.86 | WP_013452477.1 | -
Enoyl-[acyl-carrier-protein] reductase (NADPH) (n-C12:0) | H+ + Nicotinamide adenine dinucleotide phosphate - reduced + Trans-Dodec-2-enoyl-[acyl-carrier protein] → Dodecanoyl-ACP (n-C12:0ACP) + Nicotinamide adenine dinucleotide phosphate | cytosol | 2.3.1.86 | WP_013452477.1 | -
Enoyl-[acyl-carrier-protein] reductase (NADPH) (n-C10:0) | H+ + Nicotinamide adenine dinucleotide phosphate - reduced + Trans-Dec-2-enoyl-[acyl-carrier protein] → Decanoyl-ACP (n-C10:0ACP) + Nicotinamide adenine dinucleotide phosphate | cytosol | 2.3.1.86 | WP_013452477.1 | -
Trans-2-decenoyl-ACP isomerase | Trans-Dec-2-enoyl-[acyl-carrier protein] ⇌ Cis-dec-3-enoyl-[acyl-carrier protein] (n-C10:1) | cytosol | - | - | -
3-oxoacyl-[acyl-carrier-protein] synthase (n-C12:1) | Cis-dec-3-enoyl-[acyl-carrier protein] (n-C10:1) + H+ + Malonyl-[acyl-carrier protein] → 3-oxo-cis-dodec-5-enoyl-[acyl-carrier protein] + Acyl carrier protein + CO2 | cytosol | 2.3.1.41 | WP_013453316.1 or WP_013455315.1 or WP_013455746.1 | -
3-oxoacyl-[acyl-carrier-protein] reductase (n-C12:1) | 3-oxo-cis-dodec-5-enoyl-[acyl-carrier protein] + H+ + Nicotinamide adenine dinucleotide phosphate - reduced → (R)-3-hydroxy-cis-dodec-5-enoyl-[acyl-carrier protein] + Nicotinamide adenine dinucleotide phosphate | cytosol | 1.1.1.100 | WP_013452496.1 or WP_013453982.1 or WP_013455436.1 | -
3-hydroxyacyl-[acyl-carrier-protein] dehydratase (n-C12:1) | (R)-3-hydroxy-cis-dodec-5-enoyl-[acyl-carrier protein] → H2O + Trans-3-cis-5-dodecenoyl-[acyl-carrier protein] | cytosol | 4.2.1.61 | - | -
Enoyl-[acyl-carrier-protein] reductase (NADH) (n-C12:1) | H+ + Nicotinamide adenine dinucleotide - reduced + Trans-3-cis-5-dodecenoyl-[acyl-carrier protein] → Cis-dodec-5-enoyl-[acyl-carrier protein] (n-C12:1) + Nicotinamide adenine dinucleotide | cytosol | 1.3.1.9 | WP_013452477.1 | -
3-oxoacyl-[acyl-carrier-protein] synthase (n-C14:1) | Cis-dodec-5-enoyl-[acyl-carrier protein] (n-C12:1) + H+ + Malonyl-[acyl-carrier protein] → 3-oxo-cis-myristol-7-eoyl-[acyl-carrier protein] + Acyl carrier protein + CO2 | cytosol | 2.3.1.41 | WP_013453316.1 or WP_013455315.1 or WP_013455746.1 | -
3-oxoacyl-[acyl-carrier-protein] reductase (n-C14:1) | 3-oxo-cis-myristol-7-eoyl-[acyl-carrier protein] + H+ + Nicotinamide adenine dinucleotide phosphate - reduced → (R)-3-hydroxy-cis-myristol-7-eoyl-[acyl-carrier protein] + Nicotinamide adenine dinucleotide phosphate | cytosol | 1.1.1.100 | WP_013452496.1 or WP_013453982.1 or WP_013455436.1 | -
3-hydroxyacyl-[acyl-carrier-protein] dehydratase (n-C14:1) | (R)-3-hydroxy-cis-myristol-7-eoyl-[acyl-carrier protein] → H2O + Trans-3-cis-7-myristoleoyl-[acyl-carrier protein] | cytosol | 4.2.1.61 | - | -
Enoyl-[acyl-carrier-protein] reductase (NADH) (n-C14:1) | H+ + Nicotinamide adenine dinucleotide - reduced + Trans-3-cis-7-myristoleoyl-[acyl-carrier protein] → Nicotinamide adenine dinucleotide + Cis-tetradec-7-enoyl-[acyl-carrier protein] (n-C14:1) | cytosol | 1.3.1.9 | WP_013452477.1 | -
Enoyl-[acyl-carrier-protein] reductase (NADPH) (n-C14:1) | H+ + Nicotinamide adenine dinucleotide phosphate - reduced + Trans-3-cis-7-myristoleoyl-[acyl-carrier protein] → Nicotinamide adenine dinucleotide phosphate + Cis-tetradec-7-enoyl-[acyl-carrier protein] (n-C14:1) | cytosol | 1.3.1.10 | WP_013452477.1 | -
Enoyl-[acyl-carrier-protein] reductase (NADPH) (n-C12:1) | H+ + Nicotinamide adenine dinucleotide phosphate - reduced + Trans-3-cis-5-dodecenoyl-[acyl-carrier protein] → Cis-dodec-5-enoyl-[acyl-carrier protein] (n-C12:1) + Nicotinamide adenine dinucleotide phosphate | cytosol | 1.3.1.10 | WP_013452477.1 | -
Enoyl-[acyl-carrier-protein] reductase (NADPH) (n-C8:0) | H+ + Nicotinamide adenine dinucleotide phosphate - reduced + Trans-Oct-2-enoyl-[acyl-carrier protein] → Nicotinamide adenine dinucleotide phosphate + Octanoyl-ACP (n-C8:0ACP) | cytosol | 2.3.1.86 | WP_013452477.1 | -
Enoyl-[acyl-carrier-protein] reductase (NADPH) (n-C6:0) | H+ + Nicotinamide adenine dinucleotide phosphate - reduced + Trans-Hex-2-enoyl-[acyl-carrier protein] → Hexanoyl-ACP (n-C6:0ACP) + Nicotinamide adenine dinucleotide phosphate | cytosol | 2.3.1.86 | WP_013452477.1 | -
Enoyl-[acyl-carrier-protein] reductase (NADPH) (n-C4:0) | But-2-enoyl-[acyl-carrier protein] + H+ + Nicotinamide adenine dinucleotide phosphate - reduced → Butyryl-ACP (n-C4:0ACP) + Nicotinamide adenine dinucleotide phosphate | cytosol | 2.3.1.86 | WP_013452477.1 | -
D-alanine-D-alanine ligase (reversible) | 2 D-Alanine + ATP ⇌ ADP + D-Alanyl-D-alanine + H+ + Phosphate | cytosol | 6.3.2.4 | WP_013453088.1 | -
UDP-N-acetylmuramoyl-L-alanyl-D-glutamyl-meso-2,6-diaminopimeloyl-D-alanyl-D-alanine synthetase | D-Alanyl-D-alanine + ATP + UDP-N-acetylmuramoyl-L-alanyl-D-gamma-glutamyl-meso-2,6-diaminopimelate → ADP + H+ + Phosphate + UDP-N-acetylmuramoyl-L-alanyl-D-glutamyl-meso-2,6-diaminopimeloyl-D-alanyl-D-alanine | cytosol | 6.3.2.10 | WP_013453722.1 | -
Phospho-N-acetylmuramoyl-pentapeptide-transferase (meso-2,6-diaminopimelate) | Undecaprenyl phosphate + UDP-N-acetylmuramoyl-L-alanyl-D-glutamyl-meso-2,6-diaminopimeloyl-D-alanyl-D-alanine → Undecaprenyl-diphospho-N-acetylmuramoyl-L-alanyl-D-glutamyl-meso-2,6-diaminopimeloyl-D-alanyl-D-alanine + UMP | cytosol | 2.7.8.13 | WP_013455406.1 | -
UDP-N-acetylglucosamine-N-acetylmuramyl-(pentapeptide)pyrophosphoryl-undecaprenol N-acetylglucosamine transferase | UDP-N-acetyl-D-glucosamine + Undecaprenyl-diphospho-N-acetylmuramoyl-L-alanyl-D-glutamyl-meso-2,6-diaminopimeloyl-D-alanyl-D-alanine → H+ + Undecaprenyl-diphospho-N-acetylmuramoyl-(N-acetylglucosamine)-L-ala-D-glu-meso-2,6-diaminopimeloyl-D-ala-D-ala + UDP | cytosol | 2.4.1.227 | WP_013455409.1 | -
Ethanolamine ammonia-lyase | Ethanolamine → Acetaldehyde + Ammonium | cytosol | 4.3.1.7 | - | -
Fatty-acid-CoA ligase (decanoate transport via vectoral Co-A coupling) | ATP [cytosol] + Coenzyme A [cytosol] + Decanoate (n-C10:0) [periplasm] + H+ [periplasm] → AMP [cytosol] + Decanoyl-CoA (n-C10:0CoA) [cytosol] + H+ [cytosol] + Diphosphate [cytosol] | several | - | WP_013453058.1 | -
Fatty-acid-CoA ligase (dodecanoate transport via vectoral Co-A coupling) | ATP [cytosol] + Coenzyme A [cytosol] + Dodecanoate (n-C12:0) [periplasm] + H+ [periplasm] → AMP [cytosol] + Dodecanoyl-CoA (n-C12:0CoA) [cytosol] + H+ [cytosol] + Diphosphate [cytosol] | several | - | WP_013453058.1 | -
Fatty-acid-CoA ligase (tetradecanoate transport via vectoral Co-A coupling) | ATP [cytosol] + Coenzyme A [cytosol] + H+ [periplasm] + Tetradecanoate (n-C14:0) [periplasm] → AMP [cytosol] + H+ [cytosol] + Diphosphate [cytosol] + Tetradecanoyl-CoA (n-C14:0CoA) [cytosol] | several | - | WP_013453058.1 | -
Fatty-acid-CoA thioesterase (tetradecanoate) | H2O + Tetradecanoyl-CoA (n-C14:0CoA) → Coenzyme A + H+ + Tetradecanoate (n-C14:0) | cytosol | 3.1.2.2 | WP_013455213.1 | -
Fatty-acid-CoA ligase (tetradecenoate transport via vectoral Co-A coupling) | ATP [cytosol] + Coenzyme A [cytosol] + H+ [periplasm] + Tetradecenoate (n-C14:1) [periplasm] → AMP [cytosol] + H+ [cytosol] + Diphosphate [cytosol] + Tetradecenoyl-CoA (n-C14:1CoA) [cytosol] | several | - | WP_013453058.1 | -
Fatty-acid-CoA ligase (hexadecanoate transport via vectoral Co-A coupling) | ATP [cytosol] + Coenzyme A [cytosol] + H+ [periplasm] + Hexadecanoate (n-C16:0) [periplasm] → AMP [cytosol] + H+ [cytosol] + Palmitoyl-CoA (n-C16:0CoA) [cytosol] + Diphosphate [cytosol] | several | - | WP_013453058.1 | -
Fatty-acid-CoA thioesterase (hexadecanoate) | H2O + Palmitoyl-CoA (n-C16:0CoA) → Coenzyme A + H+ + Hexadecanoate (n-C16:0) | cytosol | 3.1.2.22 | WP_013455213.1 | -
Fatty-acid-CoA ligase (hexadecenoate transport via vectoral Co-A coupling) | ATP [cytosol] + Coenzyme A [cytosol] + H+ [periplasm] + Hexadecenoate (n-C16:1) [periplasm] → AMP [cytosol] + H+ [cytosol] + Hexadecenoyl-CoA (n-C16:1CoA) [cytosol] + Diphosphate [cytosol] | several | - | WP_013453058.1 | -
Fatty-acid-CoA thioesterase (hexadecenoate) | H2O + Hexadecenoyl-CoA (n-C16:1CoA) → Coenzyme A + H+ + Hexadecenoate (n-C16:1) | cytosol | - | WP_013455213.1 | -
Fatty-acid-CoA ligase (octadecanoate transport via vectoral Co-A coupling) | ATP [cytosol] + Coenzyme A [cytosol] + H+ [periplasm] + Octadecanoate (n-C18:0) [periplasm] → AMP [cytosol] + H+ [cytosol] + Diphosphate [cytosol] + Stearoyl-CoA (n-C18:0CoA) [cytosol] | several | - | WP_013453058.1 | -
Fatty-acid-CoA ligase (octadecenoate transport via vectoral Co-A coupling) | ATP [cytosol] + Coenzyme A [cytosol] + H+ [periplasm] + Octadecenoate (n-C18:1) [periplasm] → AMP [cytosol] + H+ [cytosol] + Octadecenoyl-CoA (n-C18:1CoA) [cytosol] + Diphosphate [cytosol] | several | - | WP_013453058.1 | -
Fatty-acid-CoA ligase (hexanoate transport via vectoral Co-A coupling) | ATP [cytosol] + Coenzyme A [cytosol] + H+ [periplasm] + Hexanoate (n-C6:0) [periplasm] → AMP [cytosol] + H+ [cytosol] + Hexanoyl-CoA (n-C6:0CoA) [cytosol] + Diphosphate [cytosol] | several | - | WP_013453058.1 | -
Fatty-acid-CoA thioesterase (hexanoate) | H2O + Hexanoyl-CoA (n-C6:0CoA) → Coenzyme A + H+ + Hexanoate (n-C6:0) | cytosol | - | - | -
Fatty-acid-CoA ligase (octanoate transport via vectoral Co-A coupling) | ATP [cytosol] + Coenzyme A [cytosol] + H+ [periplasm] + Octanoate (n-C8:0) [periplasm] → AMP [cytosol] + H+ [cytosol] + Octanoyl-CoA (n-C8:0CoA) [cytosol] + Diphosphate [cytosol] | several | - | WP_013453058.1 | -
Glucosamine-1-phosphate N-acetyltransferase | Acetyl-CoA + D-Glucosamine 1-phosphate → N-Acetyl-D-glucosamine 1-phosphate + Coenzyme A + H+ | cytosol | 2.3.1.157 | WP_013454739.1 | -
UDP-N-acetylglucosamine diphosphorylase | N-Acetyl-D-glucosamine 1-phosphate + H+ + UTP → Diphosphate + UDP-N-acetyl-D-glucosamine | cytosol | 2.7.7.23 | WP_013454739.1 | -
UDP-N-acetylglucosamine 1-carboxyvinyltransferase | Phosphoenolpyruvate + UDP-N-acetyl-D-glucosamine → Phosphate + UDP-N-acetyl-3-O-(1-carboxyvinyl)-D-glucosamine | cytosol | 2.5.1.7 | WP_013452725.1 | -
UDP-N-acetylenolpyruvoylglucosamine reductase | H+ + Nicotinamide adenine dinucleotide phosphate - reduced + UDP-N-acetyl-3-O-(1-carboxyvinyl)-D-glucosamine → Nicotinamide adenine dinucleotide phosphate + UDP-N-acetylmuramate | cytosol | 1.3.1.98 | WP_013453079.1 | -
UDP-N-acetylmuramoyl-L-alanine synthetase | L-Alanine + ATP + UDP-N-acetylmuramate → ADP + H+ + Phosphate + UDP-N-acetylmuramoyl-L-alanine | cytosol | 6.3.2.8 | WP_013455410.1 | -
UDP-N-acetylmuramoyl-L-alanyl-D-glutamate synthetase | ATP + D-Glutamate + UDP-N-acetylmuramoyl-L-alanine → ADP + H+ + Phosphate + UDP-N-acetylmuramoyl-L-alanyl-D-glutamate | cytosol | 6.3.2.9 | WP_013455407.1 | -
UDP-N-acetylmuramoyl-L-alanyl-D-glutamyl-meso-2,6-diaminopimelate synthetase | Meso-2,6-Diaminoheptanedioate + ATP + UDP-N-acetylmuramoyl-L-alanyl-D-glutamate → ADP + H+ + Phosphate + UDP-N-acetylmuramoyl-L-alanyl-D-gamma-glutamyl-meso-2,6-diaminopimelate | cytosol | 6.3.2.13 | WP_013455405.1 | -
Alpha-D-glucose cytidylyltransferase | CTP + D-Glucose 1-phosphate + H+ ⇌ Diphosphate + CDP-glucose | cytosol | 2.7.7.33 | - | -
CDP glucose 4 6 dehydratase | CDP-glucose → H2O + CDP-4-dehydro-6-deoxy-D-glucose | cytosol | 4.2.1.45 | - | -
CDP 4 dehydro 6 deoxyglucose reductase | H+ + Nicotinamide adenine dinucleotide - reduced + CDP-4-dehydro-6-deoxy-D-glucose → H2O + Nicotinamide adenine dinucleotide + CDP-4-dehydro-3-6-dideoxy-D-glucose | cytosol | - | - | -
CDP abequose synthase | H+ + Nicotinamide adenine dinucleotide - reduced + CDP-4-dehydro-3-6-dideoxy-D-glucose → Nicotinamide adenine dinucleotide + CDP-abequose | cytosol | - | - | -
Abequosyl transferase | CDP-abequose + Undecaprenyl diphosphate galactose-rhamnose-mannose → CDP + H+ + Undecaprenyl diphosphate galactose-rhamnose-mannose-abequose | cytosol | - | - | -
O-antigen Acetyl-Transferase | Acetyl-CoA + Undecaprenyl diphosphate galactose-rhamnose-mannose-abequose → Coenzyme A + Undecaprenyl diphosphate galactose-rhamnose-mannose-abequose-acetyl | cytosol | - | - | -
Glucose-1-phosphate thymidylyltransferase | DTTP + D-Glucose 1-phosphate + H+ → DTDPglucose + Diphosphate | cytosol | 2.7.7.24 | WP_013454612.1 or WP_013454627.1 | -
DTDPglucose 4,6-dehydratase | DTDPglucose → DTDP-4-dehydro-6-deoxy-D-glucose + H2O | cytosol | 4.2.1.46 | WP_013454337.1 or WP_013454611.1 | -
DTDP-4-dehydrorhamnose 3,5-epimerase | DTDP-4-dehydro-6-deoxy-D-glucose → DTDP-4-dehydro-6-deoxy-L-mannose | cytosol | 5.1.3.13 | WP_013454609.1 | -
DTDP-4-dehydrorhamnose reductase | DTDP-4-dehydro-6-deoxy-L-mannose + H+ + Nicotinamide adenine dinucleotide phosphate - reduced → DTDP-L-rhamnose + Nicotinamide adenine dinucleotide phosphate | cytosol | 1.1.1.133 | WP_013454890.1 | -
Rhamnosyl transferase | DTDP-L-rhamnose + Undecaprenyl diphosphate galactose → DTDP + H+ + Undecaprenyl diphosphate galactose-rhamnose | cytosol | - | - | -
Mannosyl transferase | GDP-D-mannose + Undecaprenyl diphosphate galactose-rhamnose → GDP + H+ + Undecaprenyl diphosphate galactose-rhamnose-mannose | cytosol | - | - | -
UTP-glucose-1-phosphate uridylyltransferase (irreversible) | D-Glucose 1-phosphate + H+ + UTP → Diphosphate + UDPglucose | cytosol | 2.7.7.9 | WP_013455443.1 | -
UDPglucose 6-dehydrogenase | H2O + 2 Nicotinamide adenine dinucleotide + UDPglucose → 3 H+ + 2 Nicotinamide adenine dinucleotide - reduced + UDP-D-glucuronate | cytosol | 1.1.1.22 | WP_013453602.1 or WP_013454787.1 | -
Glutamine-fructose-6-phosphate transaminase | D-Fructose 6-phosphate + L-Glutamine → D-Glucosamine 6-phosphate + L-Glutamate | cytosol | 2.6.1.16 | WP_013454181.1 | -
Phosphoglucosamine mutase | D-Glucosamine 1-phosphate ⇌ D-Glucosamine 6-phosphate | cytosol | 5.4.2.10 | - | -
Glutamate racemase | D-Glutamate ⇌ L-Glutamate | cytosol | 5.1.1.3 | WP_013453708.1 | -
Mannose-1-phosphate guanylyltransferase (GDP) | GDP + H+ + D-Mannose 1-phosphate → GDP-D-mannose + Phosphate | cytosol | 2.7.7.22 | WP_013455465.1 | -
Myo-inositol 1-phosphatase | H2O + 1D-myo-Inositol 1-phosphate → Myo-Inositol + Phosphate | cytosol | 3.1.3.25 | WP_013454129.1 | -
Undecaprenyl-diphosphatase | H2O + Undecaprenyl diphosphate → H+ + Phosphate + Undecaprenyl phosphate | cytosol | - | WP_013452932.1 or WP_013453626.1 | -
Undecaprenol-phosphate galactosephosphotransferase | 2 H+ + Undecaprenyl phosphate + UDPgalactose → UMP + Undecaprenyl diphosphate galactose | cytosol | - | - | -
Undecaprenyl phosphate 4-amino-4-deoxy L-arabinose synthase | Undecaprenyl phosphate + Uridine 5''-diphospho-{beta}-4-deoxy-4-amino-L-arabinose → Undecaprenyl phosphate-4-amino-4-deoxy-L-arabinose + UDP | cytosol | - | WP_013455127.1 | -
Undecaprenyl-diphosphatase (periplasm) | H2O + Undecaprenyl diphosphate → H+ + Phosphate + Undecaprenyl phosphate | extracellular space | - | WP_013452932.1 | -